Ectoine biosynthesis in Halobacillus mangrovi

Class: Amine and polyamine biosynthesis. Proteins placed by automatic annotation (unreviewed entries).

Sub-pathway: L-ectoine from L-aspartate 4-semialdehyde
Step 1 of 3: diaminobutyrate--2-oxoglutarate transaminase (EC 2.6.1.76). Genes: HM131_07065 (A0A1W5ZTH6), HM131_18505 (A0A1W5ZZM8)
  L-2,4-diaminobutanoate + 2-oxoglutarate = L-aspartate 4-semialdehyde + L-glutamate [RHEA:11160]
Step 2 of 3: diaminobutyrate acetyltransferase (EC 2.3.1.178). Genes: ectA (HM131_18510, A0A1W5ZZQ1)
  L-2,4-diaminobutanoate + acetyl-CoA = (2S)-4-acetamido-2-aminobutanoate + CoA + H(+) [RHEA:16901]
Step 3 of 3: ectoine synthase (EC 4.2.1.108). Genes: ectC (HM131_18500, A0A1W5ZZL6)
  (2S)-4-acetamido-2-aminobutanoate = L-ectoine + H2O [RHEA:17281]
